Organism: Halomonas binhaiensis. Proteins placed by automatic annotation (unreviewed entries).

Member: L-rhamnose mutarotase (EC 5.1.3.32). Genes: rhaM (E4T21_09975, A0A5C1NF52)
  alpha-L-rhamnose = beta-L-rhamnose [RHEA:25584]

Pathway: L-rhamnose metabolism (carbohydrate metabolism) in Halomonas binhaiensis.
